stachyose degradation in Globisporangium ultimum
Subsystem of 16bestgem Pythium ultimum, a genome-scale metabolic model of Globisporangium ultimum. It holds 4 reactions and 9 genes.

reaction | equation | compartment | EC | gene rule | PMID
GALACTOKIN-RXN: ATP:D-galactose 1-phosphotransferase | α-D-galactopyranose + ATP <-> H+ + α-D-galactose 1-phosphate + ADP | cytosol | - | (PYU1_T009171) or (PYU1_T010356) or (PYU1_T011005) or (PYU1_T003315) | -
UTPHEXPURIDYLYLTRANS-RXN: UTP:alpha-D-hexose-1-phosphate uridylyltransferase | H+ + α-D-galactose 1-phosphate + UTP <-> UDP-α-D-galactose + diphosphate | cytosol | - | (PYU1_T000992) or (PYU1_T012682) or (PYU1_T002992) | -
UDPGLUCEPIM-RXN: UDPglucose 4-epimerase | UDP-α-D-glucose <-> UDP-α-D-galactose | cytosol | - | PYU1_T007560 | -
GLUC1PURIDYLTRANS-RXN: UTP:alpha-D-glucose-1-phosphate uridylyltransferase | UTP + α-D-glucopyranose 1-phosphate + H+ <-> UDP-α-D-glucose + diphosphate | cytosol | - | (PYU1_T002992) or (PYU1_T001767) or (PYU1_T000992) or (PYU1_T012682) | -